Organism: Chlorocebus sabaeus
Source: Rat Genome Database Pathway Ontology annotations
Evidence codes: ISO sequence orthology

Genes annotated directly: ISO from SMPDB (21):
CS FH MDH2 IDH3B ACO2 SUCLG1 SDHD SDHB IDH3A DLST SUCLG2 PC DLAT SDHC DLD MPC1 IDH3G PDHB SDHA OGDH PDHA1

Pathway: pyruvate dehydrogenase E2 deficiency pathway
Identifier: PW:0001754
Parent terms: is a pyruvate decarboxylase deficiency pathway
